Alanine, aspartate and glutamate metabolism - Pseudoalteromonas maricaloris DSM 15914
KEGG pathway pmaz00250
Organism: Pseudoalteromonas maricaloris DSM 15914 (Prokaryotes > Bacteria > other Gammaproteobacteria > Pseudoalteromonas)
Projected from a reference pathway through KEGG orthologs, so not all of it need apply to this organism.
Class: Metabolism > Amino acid metabolism

Reactions
  Succinate semialdehyde => Succinate. Succinate semialdehyde + NAD+ + H2O <=> Succinate + NADH + H+ (R00713, EC 1.2.1.16). Catalysed by succinate-semialdehyde dehydrogenase / glutarate-semialdehyde dehydrogenase: R5H13_09215, R5H13_15955.
  Succinate semialdehyde => Succinate. Succinate semialdehyde + NADP+ + H2O <=> Succinate + NADPH + H+ (R00714, EC 1.2.1.16, 1.2.1.79). Catalysed by succinate-semialdehyde dehydrogenase / glutarate-semialdehyde dehydrogenase: R5H13_09215, R5H13_15955.
  L-Glutamate <=> Ammonia + 2-Oxoglutarate. L-Glutamate + NAD+ + H2O <=> 2-Oxoglutarate + Ammonia + NADH + H+ (R00243, EC 1.4.1.2). Catalysed by glutamate dehydrogenase: R5H13_08570.
  L-Glutamate <=> Ammonia + 2-Oxoglutarate. L-Glutamate + NADP+ + H2O <=> 2-Oxoglutarate + Ammonia + NADPH + H+ (R00248, EC 1.4.1.13, 1.4.1.4). Catalysed by glutamate dehydrogenase (NADP+): R5H13_07250; glutamate synthase (NADPH) large chain: gltB (R5H13_06925); glutamate synthase (NADPH) small chain: R5H13_06930.
  L-Glutamine + 2-Oxoglutarate => L-Glutamate. 2 L-Glutamate + NADP+ <=> L-Glutamine + 2-Oxoglutarate + NADPH + H+ (R00114, EC 1.4.1.13). Catalysed by glutamate synthase (NADPH) large chain: gltB; glutamate synthase (NADPH) small chain: R5H13_06930.
  L-Glutamate => L-Glutamine. ATP + L-Glutamate + Ammonia <=> ADP + Orthophosphate + L-Glutamine (R00253, EC 6.3.1.2). Catalysed by glutamine synthetase: glnA (R5H13_00855).
  L-Glutamine => Ammonia + L-Glutamate. L-Glutamine + H2O <=> L-Glutamate + Ammonia (R00256, EC 3.5.1.2, 6.3.5.5). Catalysed by glutaminase: glsB (R5H13_15440); carbamoyl-phosphate synthase large subunit: carB (R5H13_07595); carbamoyl-phosphate synthase small subunit: carA (R5H13_07590).
  L-Glutamine => Carbamoyl phosphate. 2 ATP + L-Glutamine + HCO3- + H2O <=> 2 ADP + Orthophosphate + L-Glutamate + Carbamoyl phosphate (R00575, EC 6.3.5.5). Catalysed by carbamoyl-phosphate synthase large subunit: carB; carbamoyl-phosphate synthase small subunit: carA.
  2-Oxoglutaramate => 2-Oxoglutarate. 2-Oxoglutaramate + H2O <=> 2-Oxoglutarate + Ammonia (R00269, EC 3.5.1.3). Catalysed by omega-amidase: R5H13_18095.
  L-Glutamine => D-Glucosamine 6-phosphate. L-Glutamine + D-Fructose 6-phosphate <=> L-Glutamate + D-Glucosamine 6-phosphate (R00768, EC 2.6.1.16). Catalysed by glutamine---fructose-6-phosphate transaminase (isomerizing): glmS (R5H13_18730).
  L-Glutamine => 5-Phosphoribosylamine. 5-Phosphoribosylamine + Diphosphate + L-Glutamate <=> L-Glutamine + 5-Phospho-alpha-D-ribose 1-diphosphate + H2O (R01072, EC 2.4.2.14). Catalysed by amidophosphoribosyltransferase: purF (R5H13_06035).
  (S)-1-Pyrroline-5-carboxylate <=> L-Glutamate. (S)-1-Pyrroline-5-carboxylate + NAD+ + 2 H2O <=> L-Glutamate + NADH + H+ (R00707, EC 1.2.1.88). Catalysed by RHH-type transcriptional regulator, proline utilization regulon repressor / proline dehydrogenase / delta 1-pyrroline-5-carboxylate dehydrogenase: putA (R5H13_13905).
  (S)-1-Pyrroline-5-carboxylate <=> L-Glutamate. (S)-1-Pyrroline-5-carboxylate + NADP+ + 2 H2O <=> L-Glutamate + NADPH + H+ (R00708, EC 1.2.1.88). Catalysed by RHH-type transcriptional regulator, proline utilization regulon repressor / proline dehydrogenase / delta 1-pyrroline-5-carboxylate dehydrogenase: putA.
  L-Alanine <=> Pyruvate. L-Alanine + 2-Oxoglutarate <=> Pyruvate + L-Glutamate (R00258, EC 2.6.1.2). Catalysed by alanine-synthesizing transaminase: R5H13_08320.
  Pyruvate => L-Alanine. L-Alanine + NAD+ + H2O <=> Pyruvate + Ammonia + NADH + H+ (R00396, EC 1.4.1.1). Catalysed by alanine dehydrogenase: ald (R5H13_09740).
  2-Oxosuccinamate => Oxaloacetate. 2-Oxosuccinamate + H2O <=> Oxaloacetate + Ammonia (R00348, EC 3.5.1.3). Catalysed by omega-amidase: R5H13_18095.
  L-Aspartate <=> Oxaloacetate. L-Aspartate + 2-Oxoglutarate <=> Oxaloacetate + L-Glutamate (R00355, EC 2.6.1.1). Catalysed by aspartate aminotransferase: R5H13_23700; aspartate aminotransferase: R5H13_12515.
  L-Aspartate => Oxaloacetate. L-Aspartate + H2O + Oxygen <=> Oxaloacetate + Ammonia + Hydrogen peroxide (R00357, EC 1.4.3.16). Catalysed by L-aspartate oxidase: nadB (R5H13_12210).
  L-Aspartate => L-Asparagine. ATP + L-Aspartate + Ammonia <=> AMP + Diphosphate + L-Asparagine (R00483, EC 6.3.1.1). Catalysed by aspartate--ammonia ligase: asnA (R5H13_16660).
  L-Asparagine => L-Aspartate. L-Asparagine + H2O <=> L-Aspartate + Ammonia (R00485, EC 3.5.1.1). Catalysed by L-asparaginase: ansA (R5H13_08900); L-asparaginase / beta-aspartyl-peptidase: R5H13_07365.
  L-Aspartate <=> L-Asparagine. ATP + L-Aspartate + L-Glutamine + H2O <=> AMP + Diphosphate + L-Asparagine + L-Glutamate (R00578, EC 6.3.5.4). Catalysed by asparagine synthase (glutamine-hydrolysing): R5H13_02685, asnB (R5H13_10285), asnB (R5H13_18435).
  L-Aspartate => N6-(1,2-Dicarboxyethyl)-AMP. GTP + IMP + L-Aspartate <=> GDP + Orthophosphate + N6-(1,2-Dicarboxyethyl)-AMP (R01135, EC 6.3.4.4). Catalysed by adenylosuccinate synthase: R5H13_16065.
  N6-(1,2-Dicarboxyethyl)-AMP => Fumarate. N6-(1,2-Dicarboxyethyl)-AMP <=> Fumarate + AMP (R01083, EC 4.3.2.2). Catalysed by adenylosuccinate lyase: purB (R5H13_10350).
  L-Aspartate => N-Carbamoyl-L-aspartate. Carbamoyl phosphate + L-Aspartate <=> Orthophosphate + N-Carbamoyl-L-aspartate (R01397, EC 2.1.3.2). Catalysed by aspartate carbamoyltransferase catalytic subunit: R5H13_14410, R5H13_18440.
  L-Aspartate => N-(L-Arginino)succinate. ATP + L-Citrulline + L-Aspartate <=> AMP + Diphosphate + N-(L-Arginino)succinate (R01954, EC 6.3.4.5). Catalysed by argininosuccinate synthase: R5H13_16515.
  N-(L-Arginino)succinate => Fumarate. N-(L-Arginino)succinate <=> Fumarate + L-Arginine (R01086, EC 4.3.2.1). Catalysed by argininosuccinate lyase / amino-acid N-acetyltransferase: argH (R5H13_16510).
